# Streptomycin biosynthesis - Nonomuraea phyllanthi
KEGG pathway now00521
Organism: Nonomuraea phyllanthi (Prokaryotes > Bacteria > Actinomycetota > Nonomuraea)
Genes are placed on KEGG's reference pathway by orthology. The organism may not use every step.
Class: Metabolism > Biosynthesis of other secondary metabolites

Streptomycin is an aminocyclitol-aminoglycoside antibiotic produced by Streptomyces griseus. Streptomycin consists of aminocyclitol (streptidine), 6-deoxyhexose (streptose), and N-methyl-L-glucosamine moieties, which are formed by independent biosynthetic pathways. All of the moieties are derived from D-glucose. The streptidine moiety is synthesized via myo-inositol, which is then oxidized at C-1 and transaminated to give scyllo-inosamine. After phosphorylation, the compound is transamidinated by arginine. The same procedure is repeated at the C-3 position. The streptose moiety is made from D-glucose via a dTDP-glucose pathway. The exact biosynthetic route for the N-methyl-L-glucosamine moiety is unknown, though the biosynthetic gene cluster have been proposed.

dTDP-L-Rha biosynthesis, Glc-1P => dTDP-L-Rha (module M00793, complete in this genome)
1. D-Glucose 1-phosphate => dTDP-glucose. dTTP + D-Glucose 1-phosphate <=> Diphosphate + dTDP-glucose (R02328, EC 2.7.7.24). Catalysed by glucose-1-phosphate thymidylyltransferase: GBF35_02700, rfbA (GBF35_39985).
2. dTDP-glucose => dTDP-4-oxo-6-deoxy-D-glucose. dTDP-glucose <=> dTDP-4-oxo-6-deoxy-D-glucose + H2O (R06513, EC 4.2.1.46). Catalysed by dTDP-glucose 4,6-dehydratase: rfbB (GBF35_02705), GBF35_30415, GBF35_32255.
3. dTDP-4-oxo-6-deoxy-D-glucose <=> dTDP-4-dehydro-beta-L-rhamnose (R06514, EC 5.1.3.13). Catalysed by dTDP-4-dehydrorhamnose 3,5-epimerase: rfbC (GBF35_02735), GBF35_02805.
4. dTDP-4-dehydro-beta-L-rhamnose => dTDP-L-rhamnose. dTDP-L-rhamnose + NADP+ <=> dTDP-4-dehydro-beta-L-rhamnose + NADPH + H+ (R02777, EC 1.1.1.133). Catalysed by dTDP-4-dehydrorhamnose reductase: rfbD (GBF35_02710), GBF35_32170.

Further reactions
- D-Glucose 1-phosphate <=> D-Glucose 6-phosphate (R08639, EC 5.4.2.2). Catalysed by phosphoglucomutase: GBF35_33800.
- D-Glucose 6-phosphate <=> 1D-myo-Inositol 3-phosphate (R07324, EC 5.5.1.4). Catalysed by myo-inositol-1-phosphate synthase: GBF35_28890, GBF35_51450.
- 1D-myo-Inositol 3-phosphate => myo-Inositol. 1D-myo-Inositol 3-phosphate + H2O <=> myo-Inositol + Orthophosphate (R01187, EC 3.1.3.25). Catalysed by myo-inositol-1(or 4)-monophosphatase: GBF35_03745, GBF35_11515, GBF35_13475, GBF35_18830, GBF35_31940, GBF35_37335, GBF35_48655.
- myo-Inositol => 2,4,6/3,5-Pentahydroxycyclohexanone. myo-Inositol + NAD+ <=> 2,4,6/3,5-Pentahydroxycyclohexanone + NADH + H+ (R01183, EC 1.1.1.18). Catalysed by myo-inositol 2-dehydrogenase / D-chiro-inositol 1-dehydrogenase: GBF35_27045, GBF35_44745.
- D-Glucose => D-Glucose 6-phosphate. ATP + D-Glucose <=> ADP + D-Glucose 6-phosphate (R00299, EC 2.7.1.2). Catalysed by glucokinase: GBF35_20120; glucokinase: GBF35_05535, GBF35_17675, GBF35_35365, GBF35_37990, GBF35_44960.

Other genes on the map
- GBF35_09830: gfo/Idh/MocA family oxidoreductase

Modules complete in this genome
- dTDP-L-Rha biosynthesis, Glc-1P => dTDP-L-Rha (M00793)
